EMBL GEMs Dactylococcopsis salina PCC 8305: Murein Recycling
Organism: Dactylococcopsis salina PCC 8305
25 reactions and 15 genes.
The model file names no subsystems; reactions are grouped by the subsystem or pathway that their identifiers have in BiGG, VMH, KEGG or MetaCyc, so a group may be only a fragment of its pathway.

1. D-alanine-D-alanine dipeptidase, EC 3.4.13.22
   D-Alanyl-D-alanine + H2O => 2 D-Alanine  (cytosol)
   Genes: WP_015230917.1

2. Murein D,D-endopeptidase (murein5px4p) (periplasm)
   H2O + Two disacharide linked murein units, pentapeptide crosslinked tetrapeptide (A2pm->D-ala) (middle of chain) => Two linked disacharide pentapeptide and tetrapeptide murein units (uncrosslinked, middle of chain)  (periplasm)
   Genes: WP_015228888.1 or WP_015230779.1

3. Murein D,D-endopeptidase (murein4px4px4p) (periplasm)
   H2O + Three disacharide linked murein units (tetrapeptide crosslinked tetrapeptide (A2pm->D-ala) & tetrapeptide corsslinked tetrapeptide (A2pm->D-ala)) (middle of chain) => Three disacharide linked murein units (tetrapeptide crosslinked tetrapeptide (A2pm->D-ala), one uncrosslinked tetrapaptide) (middle of chain)  (periplasm)
   Genes: WP_015228888.1 or WP_015230779.1

4. Murein lytic transglycosylase (murein4px4p4p) (periplasm)
   Three disacharide linked murein units (tetrapeptide crosslinked tetrapeptide (A2pm->D-ala), one uncrosslinked tetrapaptide) (middle of chain) => N-Acetyl-D-glucosamine(anhydrous)N-Acetylmuramyl-tetrapeptide + Two disacharide linked murein units, tetrapeptide corsslinked tetrapeptide (A2pm->D-ala) (middle of chain)  (periplasm)
   Genes: WP_015229862.1 or WP_041235927.1

5. GlcNAc-anhMurNAc tetrapeptide transport in via proton symport (periplasm)
   N-Acetyl-D-glucosamine(anhydrous)N-Acetylmuramyl-tetrapeptide [periplasm] + H+ [periplasm] => N-Acetyl-D-glucosamine(anhydrous)N-Acetylmuramyl-tetrapeptide [cytosol] + H+ [cytosol]

6. N-Acetyl-D-glucosamine(anhydrous)N-Acetylmuramyl-tetrapeptide amidase
   N-Acetyl-D-glucosamine(anhydrous)N-Acetylmuramyl-tetrapeptide + H2O => L-alanine-D-glutamate-meso-2,6-diaminoheptanedioate-D-alanine + N-Acetyl-D-glucosamine(anhydrous)N-Acetylmuramic acid  (cytosol)
   Genes: WP_015229152.1

7. Tetrapeptide L,D-carboxypeptidase
   L-alanine-D-glutamate-meso-2,6-diaminoheptanedioate-D-alanine + H2O => L-alanine-D-glutamate-meso-2,6-diaminoheptanedioate + D-Alanine  (cytosol)
   Genes: WP_015230587.1

8. UDP-N-acetylmuramate:L-alanyl-gamma-D-glutamyl-meso-diaminopimelate ligase
   L-alanine-D-glutamate-meso-2,6-diaminoheptanedioate + ATP + UDP-N-acetylmuramate => ADP + H+ + Phosphate + UDP-N-acetylmuramoyl-L-alanyl-D-gamma-glutamyl-meso-2,6-diaminopimelate  (cytosol)

9. N-Acetyl-D-glucosamine(anhydrous)N-Acetylmuramyl beta -1,4-N-acetylglucosaminidase
   N-Acetyl-D-glucosamine(anhydrous)N-Acetylmuramic acid + H2O => N-Acetyl-D-glucosamine + 1,6-anhydrous-N-Acetylmuramate  (cytosol)
   Genes: WP_015230600.1

10. N-acetylglucosamine kinase, EC 2.7.1.59
   N-Acetyl-D-glucosamine + ATP => N-Acetyl-D-glucosamine 6-phosphate + ADP + H+  (cytosol)

11. 1,6-anhydrous-N-Acetylmuramate kinase
   1,6-anhydrous-N-Acetylmuramate + ATP + H2O => N-acetylmuramate 6-phosphate + ADP + H+  (cytosol)
   Genes: WP_015229762.1

12. N-Acetyl-D-glucosamine(anhydrous)N-Acetylmuramyl-tetrapeptide L,D-carboxypeptidase
   N-Acetyl-D-glucosamine(anhydrous)N-Acetylmuramyl-tetrapeptide + H2O => D-Alanine + N-Acetyl-D-glucosamine(anhydrous)N-Acetylmuramyl-tripeptide  (cytosol)
   Genes: WP_015230587.1

13. N-Acetyl-D-glucosamine(anhydrous)N-Acetylmuramyl-tripeptide amidase
   N-Acetyl-D-glucosamine(anhydrous)N-Acetylmuramyl-tripeptide + H2O => L-alanine-D-glutamate-meso-2,6-diaminoheptanedioate + N-Acetyl-D-glucosamine(anhydrous)N-Acetylmuramic acid  (cytosol)
   Genes: WP_015229152.1

14. N-Acetyl-D-glucosamine(anhydrous)N-Acetylmuramyl-tripeptide beta -1,4-N-acetylglucosaminidase
   N-Acetyl-D-glucosamine(anhydrous)N-Acetylmuramyl-tripeptide + H2O => N-Acetyl-D-glucosamine + 1,6-anhydrous-N-Acetylmuramyl-tripeptide  (cytosol)
   Genes: WP_015230600.1

15. Anhydrous-N-Acetylmuramyl-tripeptide amidase
   1,6-anhydrous-N-Acetylmuramyl-tripeptide + H2O => L-alanine-D-glutamate-meso-2,6-diaminoheptanedioate + 1,6-anhydrous-N-Acetylmuramate  (cytosol)
   Genes: WP_015229152.1

16. N-Acetyl-D-glucosamine(anhydrous)N-Acetylmuramyl-tetrapeptide beta -1,4-N-acetylglucosaminidase
   N-Acetyl-D-glucosamine(anhydrous)N-Acetylmuramyl-tetrapeptide + H2O => N-Acetyl-D-glucosamine + 1,6-anhydrous-N-Acetylmuramyl-tetrapeptide  (cytosol)
   Genes: WP_015230600.1

17. Anhydrous-N-Acetylmuramyl-tetrapeptide amidase
   1,6-anhydrous-N-Acetylmuramyl-tetrapeptide + H2O => L-alanine-D-glutamate-meso-2,6-diaminoheptanedioate-D-alanine + 1,6-anhydrous-N-Acetylmuramate  (cytosol)
   Genes: WP_015229152.1

18. Anhydrous-N-Acetylmuramyl-tetrapeptide L,D-carboxypeptidase
   1,6-anhydrous-N-Acetylmuramyl-tetrapeptide + H2O => D-Alanine + 1,6-anhydrous-N-Acetylmuramyl-tripeptide  (cytosol)
   Genes: WP_015230587.1

19. Murein D,D-endopeptidase (murein4px4p) (periplasm)
   H2O + Two disacharide linked murein units, tetrapeptide corsslinked tetrapeptide (A2pm->D-ala) (middle of chain) => Two linked disacharide tetrapeptide murein units (uncrosslinked, middle of chain)  (periplasm)
   Genes: WP_015228888.1 or WP_015230779.1

20. Murein lytic transglycosylase (murein4p4p) (periplasm)
   Two linked disacharide tetrapeptide murein units (uncrosslinked, middle of chain) => 2 N-Acetyl-D-glucosamine(anhydrous)N-Acetylmuramyl-tetrapeptide  (periplasm)
   Genes: WP_015229862.1 or WP_041235927.1

21. Murein L,D-endopeptidase (murein3px3p) (periplasm)
   H2O + Two disacharide linked murein units, tripeptide crosslinked tripeptide (A2pm->A2pm) (middle of chain) => Two linked disacharide tripeptide murein units (uncrosslinked, middle of chain)  (periplasm)
   Genes: WP_015228125.1 or WP_015228126.1 or WP_015228707.1 or WP_015229917.1 or WP_015230734.1 or WP_083874471.1

22. Murein lytic transglycosylase (murein3p3p) (periplasm)
   Two linked disacharide tripeptide murein units (uncrosslinked, middle of chain) => 2 N-Acetyl-D-glucosamine(anhydrous)N-Acetylmuramyl-tripeptide  (periplasm)
   Genes: WP_015229862.1 or WP_041235927.1

23. N-Acetyl-D-glucosamine(anhydrous)N-Acetylmuramyl-tripeptide amidase (periplasm)
   N-Acetyl-D-glucosamine(anhydrous)N-Acetylmuramyl-tripeptide + H2O => L-alanine-D-glutamate-meso-2,6-diaminoheptanedioate + N-Acetyl-D-glucosamine(anhydrous)N-Acetylmuramic acid  (periplasm)
   Genes: WP_015229152.1

24. Murein L,D-endopeptidase (murein5px3p) (periplasm)
   H2O + Two disacharide linked murein units, pentapeptide corsslinked tripeptide (A2pm->A2pm) (middle of chain) => Two linked disacharide pentapeptide and tripeptide murein units (uncrosslinked, middle of chain)  (periplasm)
   Genes: WP_015228125.1 or WP_015228126.1 or WP_015228707.1 or WP_015229917.1 or WP_015230734.1 or WP_083874471.1

25. Murein lytic transglycosylase (murein4p3p) (periplasm)
   Two linked disacharide tetrapeptide and tripeptide murein units (uncrosslinked, middle of chain) => N-Acetyl-D-glucosamine(anhydrous)N-Acetylmuramyl-tripeptide + N-Acetyl-D-glucosamine(anhydrous)N-Acetylmuramyl-tetrapeptide  (periplasm)
   Genes: WP_015229862.1 or WP_041235927.1

Genes: WP_015230587.1, WP_015229152.1, WP_015230600.1, WP_015230917.1, WP_015229762.1, WP_015228888.1, WP_015230779.1, WP_015228125.1, WP_015228126.1, WP_015228707.1, WP_015229917.1, WP_015230734.1, WP_083874471.1, WP_015229862.1, WP_041235927.1